A KEGG organism pathway
Organism: Candidatus Methylopumilus planktonicus (Prokaryotes > Bacteria > Betaproteobacteria > Methylopumilus)
Genes are placed on KEGG's reference pathway by orthology. The organism may not use every step.

Genes:
- htpG (BN1208_0983): molecular chaperone HSP90 family [K04079]
- BN1208_tRNA20: tRNA-Met [K14230]
- BN1208_tRNA24: tRNA-Met [K14230]
- BN1208_tRNA26: tRNA-Met [K14230]
- dnaK (BN1208_1054): chaperone Hsp70 in DNA biosynthesis/cell division [K04043]
- groEL (BN1208_0263): chaperone Hsp60, peptide-dependent ATPase, heat shock protein [K04077; EC 5.6.1.7]

The pathway described above: Integrated stress response (ISR) signaling pathway - Candidatus Methylopumilus planktonicus
KEGG pathway mbat04156
Class: Cellular Processes > Cell growth and death
